Organism: Dialister succinatiphilus YIT 11850. Proteins placed by automatic annotation (unreviewed entries).

Sub-pathway: 5-aminolevulinate from L-glutamyl-tRNA(Glu)
Step 1 of 2: glutamyl-tRNA reductase (EC 1.2.1.70). Genes: hemA (HMPREF9453_00437, H1CYJ9)
  (S)-4-amino-5-oxopentanoate + tRNA(Glu) + NADP(+) = L-glutamyl-tRNA(Glu) + NADPH + H(+) [RHEA:12344]
Step 2 of 2: glutamate-1-semialdehyde 2,1-aminomutase (EC 5.4.3.8). Genes: hemL (HMPREF9453_00441, H1CYK3)
  (S)-4-amino-5-oxopentanoate = 5-aminolevulinate [RHEA:14265]

Sub-pathway: coproporphyrinogen-III from 5-aminolevulinate
Step 1 of 4: porphobilinogen synthase (EC 4.2.1.24). Genes: HMPREF9453_00440 (H1CYK2)
  2 5-aminolevulinate = porphobilinogen + 2 H2O + H(+) [RHEA:24064]

Pathway: protoporphyrin-IX biosynthesis (porphyrin-containing compound metabolism) in Dialister succinatiphilus YIT 11850.
